One subsystem of EMBL GEMs Gluconobacter morbifer G707, a genome-scale metabolic model of Gluconobacter morbifer G707: 10 reactions and 1 gene.
The model file names no subsystems; reactions are grouped by the subsystem or pathway that their identifiers have in BiGG, VMH, KEGG or MetaCyc, so a group may be only a fragment of its pathway.

- (R)-3-Hydroxydecanoyl-[acyl-carrier protein] + CoA <=> Acyl carrier protein + (R)-Hydroxydecanoyl-CoA in the cytosol. 3 Hydroxyacyl ACPCoA Transacylase, no gene assigned.
- (R)-3-Hydroxydodecanoyl-[acyl-carrier protein] + CoA <=> Acyl carrier protein + (R)-3-Hydroxydodecanoyl-CoA in the cytosol. 3 Hydroxyacyl ACPCoA Transacylase, no gene assigned.
- (R)-3-Hydroxytetradecanoyl-[acyl-carrier protein] + CoA <=> Acyl carrier protein + (R)-3-hydroxytetradecanoyl-coa in the cytosol. 3 Hydroxyacyl ACPCoA Transacylase, no gene assigned.
- (R)-3-Hydroxyhexanoyl-[acyl-carrier protein] + CoA <=> Acyl carrier protein + (R)-Hydroxyhexanoyl-CoA in the cytosol. 3 Hydroxyacyl ACPCoA Transacylase, no gene assigned.
- (R)-3-Hydroxyoctanoyl-[acyl-carrier protein] + CoA <=> Acyl carrier protein + (R)-Hydroxyoctanoyl-CoA in the cytosol. 3 Hydroxyacyl ACPCoA Transacylase, no gene assigned.
- 3-Oxooctanoyl-CoA + H+ + NADPH <=> NADP+ + (R)-Hydroxyoctanoyl-CoA in the cytosol. 3R  3 Hydroxyacyl CoANADP oxidoreductase (EC 1.1.1.36), encoded by WP_008850898.1.
- 3-Oxohexanoyl-CoA + H+ + NADPH <=> NADP+ + (R)-Hydroxyhexanoyl-CoA in the cytosol. 3R  3 Hydroxyacyl CoANADP oxidoreductase (EC 1.1.1.36), encoded by WP_008850898.1.
- 3-Oxotetradecanoyl-CoA + H+ + NADPH <=> NADP+ + (R)-3-hydroxytetradecanoyl-coa in the cytosol. 3R  3 Hydroxyacyl CoANADP oxidoreductase (EC 1.1.1.36), encoded by WP_008850898.1.
- 3-Oxododecanoyl-CoA + H+ + NADPH <=> NADP+ + (R)-3-Hydroxydodecanoyl-CoA in the cytosol. R  Hydroxyacyl CoANADP oxidoreductase, encoded by WP_008850898.1.
- 3-Oxodecanoyl-CoA + H+ + NADPH <=> NADP+ + (R)-Hydroxydecanoyl-CoA in the cytosol. 3R  3 Hydroxyacyl CoANADP oxidoreductase (EC 1.1.1.36), encoded by WP_008850898.1.

Subsystem: PHAs Metabolism